Heme O biosynthesis in Bacillus oleivorans

Class: Porphyrin-containing compound metabolism. Proteins placed by automatic annotation (unreviewed entries).

Sub-pathway: heme O from protoheme
Step 1 of 1: heme o synthase (EC 2.5.1.141). Genes: ctaB (SAMN05877753_10719, A0A285D286)
  heme b + (2E,6E)-farnesyl diphosphate + H2O = Fe(II)-heme o + diphosphate [RHEA:28070]
